Inorganic Ion Transport and Metabolism in Streptomyces cacaoi subsp cacaoi NRRL B 1220
Subsystem of EMBL GEMs Streptomyces cacaoi subsp cacaoi NRRL B 1220, a genome-scale metabolic model of Streptomyces cacaoi subsp cacaoi NRRL B 1220. It holds 34 reactions and 21 genes.
The model file names no subsystems; reactions are grouped by the subsystem or pathway that their identifiers have in BiGG, VMH, KEGG or MetaCyc, so a group may be only a fragment of its pathway.

reaction | equation | compartment | EC | gene rule | PMID
Arsenate reductase | Arsenate + 2 Reduced glutathione -> Arsenite + Oxidized glutathione + H2O | cytosol | 1.20.4.1 | SCA03_RS28115 [WP_086818197_1] | -
Chloride transport out via proton antiport (2:1) (periplasm) | H+ [cytosol] + 2 Chloride [periplasm] -> 2 Chloride [cytosol] + H+ [periplasm] | several | - | - | -
Cobalt (Co+2) ABC transporter (periplasm) | ATP [cytosol] + Co2+ [cytosol] + H2O [cytosol] -> ADP [cytosol] + H+ [cytosol] + Phosphate [cytosol] + Co2+ [periplasm] | several | - | SCA03_RS11150 [WP_086814797_1] | -
Cobalt (Co+2) transport out via proton antiport (periplasm) | Co2+ [cytosol] + H+ [periplasm] -> H+ [cytosol] + Co2+ [periplasm] | several | - | WP_086814892.1 | -
Cuprous Oxidase (Cu+1) | 4 Cu+ + 4 H+ + O2 -> 4 Cu2+ + 2 H2O | periplasm | 1.16.3 | SCA03_RS13055 [WP_086817645_1] | -
Glycosyl transferase | Enterochelin + UDPglucose -> H+ + UDP + Enterobactin monoglycosylated | cytosol | - | SCA03_RS25155 [WP_086816502_1] | -
Glycosyl transferase | UDPglucose + Enterobactin monoglycosylated -> H+ + UDP + Salmochelin-S4 | cytosol | - | SCA03_RS25155 [WP_086816502_1] | -
FMNH2-dependent monooxygenase | Reduced FMN + Isethionic acid + O2 -> FMN + Glycolaldehyde + H+ + H2O + Sulfite | cytosol | 1.14.14.5 | SCA03_RS11715 [WP_086818394_1] | -
FMNH2-dependent monooxygenase (methanesulfonate) | Reduced FMN + Methanesulfonate + O2 -> Formaldehyde + FMN + H+ + H2O + Sulfite | cytosol | 1.14.14.5 | SCA03_RS11715 [WP_086818394_1] | -
FMNH2-dependent monooxygenase (ethanesulfonate) | Ethanesulfonate + Reduced FMN + O2 -> Acetaldehyde + FMN + H+ + H2O + Sulfite | cytosol | - | SCA03_RS11715 [WP_086818394_1] | -
FMNH2-dependent monooxygenase (butanesulfonate) | Butanesulfonate + Reduced FMN + O2 -> Butanal + FMN + H+ + H2O + Sulfite | cytosol | 1.14.14.5 | SCA03_RS11715 [WP_086818394_1] | -
FMNH2-dependent monooxygenase (sulfoacetate) | Reduced FMN + O2 + Sulfoacetate -> FMN + Glyoxylate + H+ + H2O + Sulfite | cytosol | - | SCA03_RS11715 [WP_086818394_1] | -
Iron (II) transport via ABC system (periplasm) | ATP [cytosol] + H2O [cytosol] + Fe2+ [periplasm] -> ADP [cytosol] + Fe2+ [cytosol] + H+ [cytosol] + Phosphate [cytosol] | several | - | SCA03_RS07180 [WP_030874519_1] | -
Enterochelin transport (secretion periplasm) | Enterochelin [periplasm] + H+ [periplasm] -> H+ [cytosol] + Enterochelin [extracellular space] | several | - | pstS [WP_030887826_1] | -
Ferroxidase | 4 Fe2+ + 4 H+ + O2 -> 4 Fe3+ + 2 H2O | periplasm | 1.16.3.1 | SCA03_RS13055 [WP_086817645_1] | -
Magnesium (Mg+2) ABC transporter (ubtake, periplasm) | ATP [cytosol] + H2O [cytosol] + Magnesium [periplasm] -> ADP [cytosol] + H+ [cytosol] + Magnesium [cytosol] + Phosphate [cytosol] | several | 3.6.3.2 | SCA03_RS18750 [WP_030876784_1] or mgtE [WP_030893342_1] or WP_086817790.1 | -
Manganese (Mn+2) transport out via proton antiport (periplasm) | Mn2+ [cytosol] + H+ [periplasm] -> H+ [cytosol] + Mn2+ [periplasm] | several | - | WP_086814892.1 | -
Molybdate transport via ABC system (periplasm) | ATP [cytosol] + H2O [cytosol] + Molybdate [periplasm] -> ADP [cytosol] + H+ [cytosol] + Molybdate [cytosol] + Phosphate [cytosol] | several | 3.6.3.29 | SCA03_RS32930 [WP_030889378_1] and WP_037852867.1 and SCA03_RS20685 [WP_086817631_1] | -
Sodium proton antiporter (H:NA is 2) (periplasm) | Sodium [cytosol] + 2 H+ [periplasm] -> 2 H+ [cytosol] + Sodium [periplasm] | several | - | nhaA [WP_086817380_1] | -
Sodium transport out via proton antiport (cytoplasm to periplasm) | Sodium [cytosol] + H+ [periplasm] -> H+ [cytosol] + Sodium [periplasm] | several | - | WP_086814899.1 or SCA03_RS09870 [WP_086815482_1] | -
Ammonia reversible transport (periplasm) | Ammonium [periplasm] <-> Ammonium [cytosol] | several | - | none (spontaneous) | -
Nitrite transport in via proton symport, reversible (periplasm) | H+ [periplasm] + Nitrite [periplasm] <-> H+ [cytosol] + Nitrite [cytosol] | several | - | - | -
O2 transport via diffusion (periplasm) | O2 [periplasm] <-> O2 [cytosol] | several | - | none (spontaneous) | -
Phosphate reversible transport via symport (periplasm) | H+ [periplasm] + Phosphate [periplasm] <-> H+ [cytosol] + Phosphate [cytosol] | several | - | SCA03_RS19815 [WP_030887815_1] | -
Salmochelin S4 transport secretion periplasm | H+ [periplasm] + Salmochelin-S4 [periplasm] -> H+ [cytosol] + Salmochelin-S4 [extracellular space] | several | - | - | -
Sulfate transport via ABC system (periplasm) | ATP [cytosol] + H2O [cytosol] + Sulfate [periplasm] -> ADP [cytosol] + H+ [cytosol] + Phosphate [cytosol] + Sulfate [cytosol] | several | 3.6.3.25 | SCA03_RS32930 [WP_030889378_1] and WP_037852867.1 and SCA03_RS20685 [WP_086817631_1] | -
Thiosulfate transport via ABC system (periplasm) | ATP [cytosol] + H2O [cytosol] + Thiosulfate [periplasm] -> ADP [cytosol] + H+ [cytosol] + Phosphate [cytosol] + Thiosulfate [cytosol] | several | 3.6.3.25 | SCA03_RS32930 [WP_030889378_1] and WP_037852867.1 and SCA03_RS20685 [WP_086817631_1] | -
Zinc (Zn+2) transport out via proton antiport (periplasm) | Zinc [cytosol] + H+ [periplasm] -> H+ [cytosol] + Zinc [periplasm] | several | - | WP_086814892.1 | -
Cadmium (Cd+2) transport out via proton antiport (periplasm) | Cadmium [cytosol] + H+ [periplasm] -> H+ [cytosol] + Cadmium [periplasm] | several | - | WP_086814892.1 | -
Cadmium (+2) transport in via permease (no H+) | Cadmium [periplasm] -> Cadmium [cytosol] | several | - | - | -
Potassium transport in via proton symport (periplasm) | H+ [periplasm] + Potassium [periplasm] -> H+ [cytosol] + Potassium [cytosol] | several | - | SCA03_RS12655 [WP_086817272_1] | -
Potassium transport out via proton antiport (periplasm) | Potassium [cytosol] + H+ [periplasm] -> H+ [cytosol] + Potassium [periplasm] | several | - | SCA03_RS15905 [WP_030883295_1] or WP_086814730.1 or WP_086814899.1 | -
Nickle (Ni+2) transport out via proton antiport (periplasm) | Nickel [cytosol] + H+ [periplasm] -> H+ [cytosol] + Nickel [periplasm] | several | - | WP_086814892.1 | -
Nickel transport via ABC system (uptake, periplasm) | ATP [cytosol] + H2O [cytosol] + Nickel [periplasm] -> ADP [cytosol] + H+ [cytosol] + Nickel [cytosol] + Phosphate [cytosol] | several | 3.6.3.24 | WP_086817790.1 | -

Genes: SCA03_RS28115, WP_086814892.1, SCA03_RS11150, SCA03_RS13055, SCA03_RS25155, SCA03_RS11715, SCA03_RS07180, pstS, SCA03_RS12655, SCA03_RS15905, WP_086814730.1, WP_086814899.1, SCA03_RS18750, mgtE, WP_086817790.1, SCA03_RS32930, WP_037852867.1, SCA03_RS20685, nhaA, SCA03_RS09870, SCA03_RS19815